AMP biosynthesis via de novo pathway in Thermoanaerobacter pseudethanolicus ATCC 33223

Class: Purine metabolism. Proteins placed by automatic annotation (unreviewed entries).

Sub-pathway: AMP from IMP
Step 2 of 2: adenylosuccinate lyase (EC 4.3.2.2). Genes: Teth39_1183 (B0K9M4)
  N(6)-(1,2-dicarboxyethyl)-AMP = fumarate + AMP [RHEA:16853]
  (2S)-2-[5-amino-1-(5-phospho-beta-D-ribosyl)imidazole-4-carboxamido]succinate = 5-amino-1-(5-phospho-beta-D-ribosyl)imidazole-4-carboxamide + fumarate [RHEA:23920]
